# Lipid metabolism > lipid degradation > fatty acid degradation > auxiliary degradation activities

Organism: Cyanidioschyzon merolae
Source: MapMan bin assignment (Mercator4 X4, Ensembl Plants 39)

Lipid metabolism > lipid degradation > fatty acid degradation > auxiliary degradation activities > dienoyl-CoA isomerase (1):
CYME_CMK139C

Identifier: 5.7.3.5
Parent bin: Lipid metabolism > lipid degradation > fatty acid degradation
Child terms with annotated genes: Lipid metabolism > lipid degradation > fatty acid degradation > auxiliary degradation activities > dienoyl-CoA isomerase (1)
